Aminoacyl-tRNA synthetases in Olsenella uli DSM 7084

Genome GCF_000143845.1 (Actinomycetota); 23 of 26 orthologous groups present.

- AlaS, Alanyl-tRNA synthetase (COG0013; EC 6.1.1.7): OLSU_RS05660 (WP_013251989.1, 880 aa)
  tRNA(Ala) + L-alanine + ATP = L-alanyl-tRNA(Ala) + AMP + diphosphate
- AsnS, Aspartyl/asparaginyl-tRNA synthetase (COG0017; EC 6.1.1.22): OLSU_RS01945 (WP_013251268.1, 467 aa)
  tRNA(Asn) + L-asparagine + ATP = L-asparaginyl-tRNA(Asn) + AMP + diphosphate + H(+)
- ArgS, Arginyl-tRNA synthetase (COG0018; EC 6.1.1.19): OLSU_RS03715 (WP_013251614.1, 614 aa)
  tRNA(Arg) + L-arginine + ATP = L-arginyl-tRNA(Arg) + AMP + diphosphate
- AspS, Aspartyl-tRNA synthetase (COG0173; EC 6.1.1.12): OLSU_RS06855 (WP_013252227.1, 589 aa)
  tRNA(Asp) + L-aspartate + ATP = L-aspartyl-tRNA(Asp) + AMP + diphosphate
- CysS, Cysteinyl-tRNA synthetase (COG0215; EC 6.1.1.16): OLSU_RS08170 (WP_013252481.1, 493 aa)
  tRNA(Cys) + L-cysteine + ATP = L-cysteinyl-tRNA(Cys) + AMP + diphosphate
- GatA, Asp-tRNAAsn/Glu-tRNAGln amidotransferase A subunit or related amidase (COG0154; EC 6.3.5.7): OLSU_RS03420 (WP_013251559.1, 504 aa)
  L-glutamyl-tRNA(Gln) + L-glutamine + ATP + H2O = L-glutaminyl-tRNA(Gln) + L-glutamate + ADP + phosphate + H(+)
- GatB, Asp-tRNAAsn/Glu-tRNAGln amidotransferase B subunit (COG0064): OLSU_RS03425 (WP_013251560.1, 522 aa)
- GatC, Asp-tRNAAsn/Glu-tRNAGln amidotransferase C subunit (COG0721): OLSU_RS03415 (WP_013251558.1, 105 aa)
- GlyS, Glycyl-tRNA synthetase beta subunit (COG0751; EC 6.1.1.14): OLSU_RS04395 (WP_013251745.1, 698 aa)
  tRNA(Gly) + glycine + ATP = glycyl-tRNA(Gly) + AMP + diphosphate
- GlyQ, Glycyl-tRNA synthetase alpha subunit (COG0752; EC 6.1.1.14): OLSU_RS04390 (WP_013251744.1, 302 aa)
  tRNA(Gly) + glycine + ATP = glycyl-tRNA(Gly) + AMP + diphosphate
- HisS, Histidyl-tRNA synthetase (COG0124; EC 6.1.1.21): OLSU_RS06520 (WP_013252159.1, 561 aa), OLSU_RS06905 (WP_013252237.1, 437 aa)
  tRNA(His) + L-histidine + ATP = L-histidyl-tRNA(His) + AMP + diphosphate + H(+)
- IleS, Isoleucyl-tRNA synthetase (COG0060; EC 6.1.1.5): OLSU_RS05220 (WP_013251903.1, 936 aa)
  tRNA(Ile) + L-isoleucine + ATP = L-isoleucyl-tRNA(Ile) + AMP + diphosphate
- LeuS, Leucyl-tRNA synthetase (COG0495; EC 6.1.1.4): OLSU_RS05125 (WP_013251885.1, 854 aa)
  tRNA(Leu) + L-leucine + ATP = L-leucyl-tRNA(Leu) + AMP + diphosphate
- LysU, Lysyl-tRNA synthetase (class II) (COG1190; EC 6.1.1.6): OLSU_RS08200 (WP_013252487.1, 697 aa)
  tRNA(Lys) + L-lysine + ATP = L-lysyl-tRNA(Lys) + AMP + diphosphate
- MetG, Methionyl-tRNA synthetase (COG0143; EC 6.1.1.10): OLSU_RS03595 (WP_013251593.1, 682 aa), OLSU_RS07190 (WP_013252293.1, 534 aa)
  tRNA(Met) + L-methionine + ATP = L-methionyl-tRNA(Met) + AMP + diphosphate
- PheS, Phenylalanyl-tRNA synthetase alpha subunit (COG0016; EC 6.1.1.20): OLSU_RS02690 (WP_013251411.1, 355 aa)
  tRNA(Phe) + L-phenylalanine + ATP = L-phenylalanyl-tRNA(Phe) + AMP + diphosphate + H(+)
- PheT, Phenylalanyl-tRNA synthetase beta subunit (COG0072; EC 6.1.1.20): OLSU_RS02695 (WP_013251412.1, 823 aa)
  tRNA(Phe) + L-phenylalanine + ATP = L-phenylalanyl-tRNA(Phe) + AMP + diphosphate + H(+)
- ProS, Prolyl-tRNA synthetase (COG0442; EC 6.1.1.15): OLSU_RS04510 (WP_244851769.1, 576 aa)
  tRNA(Pro) + L-proline + ATP = L-prolyl-tRNA(Pro) + AMP + diphosphate
- SerS, Seryl-tRNA synthetase (COG0172; EC 6.1.1.11): OLSU_RS08785 (WP_013252590.1, 428 aa)
  (1) tRNA(Ser) + L-serine + ATP = L-seryl-tRNA(Ser) + AMP + diphosphate + H(+). (2) tRNA(Sec) + L-serine + ATP = L-seryl-tRNA(Sec) + AMP + diphosphate + H(+)
- TrpS, Tryptophanyl-tRNA synthetase (COG0180; EC 6.1.1.2): OLSU_RS04195 (WP_013251706.1, 350 aa)
  tRNA(Trp) + L-tryptophan + ATP = L-tryptophyl-tRNA(Trp) + AMP + diphosphate + H(+)
- TyrS, Tyrosyl-tRNA synthetase (COG0162; EC 6.1.1.1): OLSU_RS02985 (WP_013251472.1, 405 aa)
  tRNA(Tyr) + L-tyrosine + ATP = L-tyrosyl-tRNA(Tyr) + AMP + diphosphate + H(+)
- ThrS, Threonyl-tRNA synthetase (COG0441; EC 6.1.1.3): OLSU_RS03990 (WP_013251665.1, 588 aa)
  tRNA(Thr) + L-threonine + ATP = L-threonyl-tRNA(Thr) + AMP + diphosphate + H(+)
- ValS, Valyl-tRNA synthetase (COG0525; EC 6.1.1.9): OLSU_RS03935 (WP_041548886.1, 903 aa)
  tRNA(Val) + L-valine + ATP = L-valyl-tRNA(Val) + AMP + diphosphate
Not found in this genome: GRS1 (COG0423), LysS (COG1384), SepRS (COG2024)
